MapMan bin: Protein translocation > mitochondrion > outer mitochondrion membrane SAM insertion system > component SAM/Tob55
Species: Actinidia chinensis
Database: MapMan bin assignment (PLAZA 5.0)
Identifier: 23.2.2.1
Parent bin: Protein translocation > mitochondrion > outer mitochondrion membrane SAM insertion system

Genes assigned to this bin (4):
- Actinidia00666
- Actinidia00965
- Actinidia29712
- Actinidia33913
